UDP-4-deoxy-4-formamido-beta-L-arabinose biosynthesis in Kluyvera georgiana ATCC 51603

Class: Nucleotide-sugar biosynthesis. Proteins placed by automatic annotation (unreviewed entries).

Sub-pathway: UDP-4-deoxy-4-formamido-beta-L-arabinose from UDP-alpha-D-glucuronate
Step 1 of 3: UDP-glucuronic acid oxidase (UDP-4-keto-hexauronic acid decarboxylating) (EC 1.1.1.305); UDP-4-amino-4-deoxy-L-arabinose formyltransferase (EC 2.1.2.13). Genes: arnA (M989_00396, A0A1B7K776)
  UDP-alpha-D-glucuronate + NAD(+) = UDP-beta-L-threo-pentopyranos-4-ulose + CO2 + NADH [RHEA:24702]
  UDP-4-amino-4-deoxy-beta-L-arabinose + (6R)-10-formyltetrahydrofolate = UDP-4-deoxy-4-formamido-beta-L-arabinose + (6S)-5,6,7,8-tetrahydrofolate + H(+) [RHEA:24706]
Step 2 of 3: UDP-4-amino-4-deoxy-L-arabinose aminotransferase (EC 2.6.1.87). Genes: arnB (M989_00394, A0A1B7K781)
  UDP-4-amino-4-deoxy-beta-L-arabinose + 2-oxoglutarate = UDP-beta-L-threo-pentopyranos-4-ulose + L-glutamate [RHEA:24710]
